Receptor: tnfrsf12a
Organism: Xenopus tropicalis

Ligands in cell-cell communication lists:
1. tnfsf12: listed by ConnectomeDB2025; inferred from the human pair; PMID 11728344, 12529173